A KEGG organism pathway
Organism: Cellulomonas wangsupingiae (Prokaryotes > Bacteria > Actinomycetota > Cellulomonas)
Projected from a reference pathway through KEGG orthologs, so not all of it need apply to this organism.

[Genes]
* NP075_00095: peptidylprolyl isomerase [K03767; EC 5.2.1.8]

The pathway described above: Viral life cycle - HIV-1 - Cellulomonas wangsupingiae
KEGG pathway cwn03250
Class: Genetic Information Processing > Information processing in viruses
